A KEGG organism pathway
Organism: Campylobacter vicugnae (Prokaryotes > Bacteria > Campylobacterota > Campylobacter)
Genes are placed on KEGG's reference pathway by orthology. The organism may not use every step.

Genes:
cysE (CVIC12175_0673): serine O-acetyltransferase [K00640; EC 2.3.1.30]

The pathway described above: Exopolysaccharide biosynthesis - Campylobacter vicugnae
KEGG pathway camz00543
Class: Metabolism > Glycan biosynthesis and metabolism
